Carbohydrate-active enzymes of one genome, by CAZy family (locus or protein name [GenBank protein]).
Glycoside Hydrolases (GH) in 55 proteins; GlycosylTransferases (GT) in 33 proteins; Polysaccharide Lyases (PL) in 17 proteins; Carbohydrate Esterases (CE) in 6 proteins; Carbohydrate-Binding Modules (CBM) in 11 proteins

GH1 (11): ACI515_02925 [XKQ09647.1]; ACI515_06825 [XKQ10366.1]; ACI515_03930 [XKQ11125.1]; ACI515_12420 [XKQ07426.1]; ACI515_11005 [XKQ07165.1]; ACI515_12175 [XKQ11205.1]; ACI515_06720 [XKQ10345.1]; ACI515_00160 [XKQ09143.1]; ACI515_17625 [XKQ08355.1]; ACI515_07365 [XKQ10469.1]; ACI515_00060 [XKQ09123.1]
GH2 (1): ACI515_06895 [XKQ10379.1]
GH3 (2): ACI515_12665 (NagZ) [XKQ07471.1]; ACI515_07985 (BglX) [XKQ10584.1]
GH4 (1): ACI515_15440 [XKQ07981.1]
GH5+CBM3 (1): ACI515_11855 [XKQ07323.1]
GH8 (1): ACI515_00355 (BcsZ) [XKQ09178.1]
GH12 (1): ACI515_07765 [XKQ10544.1]
GH13 (1): ACI515_14315 (TreC) [XKQ11227.1]
GH23 (4): ACI515_18560 (SltY) [XKQ08530.1]; ACI515_08040 [XKQ10595.1]; ACI515_04550 (MltC) [XKQ09946.1]; ACI515_15605 (MltF) [XKQ08013.1]
GH23+CBM50+CBM50 (1): ACI515_16060 (MltD) [XKQ08090.1]
GH24 (3): ACI515_13575 [XKQ07638.1]; ACI515_09330 [XKQ10828.1]; ACI515_03140 [XKQ09687.1]
GH28 (4): ACI515_17160 [XKQ08268.1]; ACI515_14835 [XKQ07867.1]; ACI515_05090 [XKQ10043.1]; ACI515_05585 [XKQ10136.1]
GH31 (1): ACI515_11905 [XKQ07333.1]
GH32 (1): ACI515_01960 [XKQ09465.1]
GH33 (1): ACI515_17890 [XKQ08406.1]
GH36 (1): ACI515_03415 [XKQ09735.1]
GH42 (1): ACI515_15155 [XKQ07925.1]
GH43 (1): ACI515_18035 [XKQ11268.1]
GH43+CBM91 (1): ACI515_18285 [XKQ08479.1]
GH53 (1): ACI515_15150 [XKQ07924.1]
GH53+CBM13 (1): ACI515_03905 [XKQ09824.1]
GH73 (1): ACI515_13215 (FlgJ) [XKQ07573.1]
GH77 (1): ACI515_19735 (MalQ) [XKQ08747.1]
GH102 (1): ACI515_04705 (MltA) [XKQ09970.1]
GH103 (2): ACI515_05030 (MltB) [XKQ10031.1]; ACI515_14005 [XKQ07715.1]
GH105 (2): ACI515_17195 [XKQ08273.1]; ACI515_17810 [XKQ08391.1]
GH186 (1): ACI515_12840 [XKQ11211.1]
GHnc (3): ACI515_13090 [XKQ07549.1]; ACI515_13095 [XKQ07550.1]; ACI515_07575 [XKQ10507.1]
GT2 (6): ACI515_00365 (BcsA) [XKQ09180.1]; ACI515_12835 (MdoH) [XKQ07504.1]; ACI515_14970 (ArnC) [XKQ07889.1]; ACI515_06655 (fragment) [XKQ10332.1]; ACI515_20630 [XKQ08913.1]; ACI515_06660 [XKQ10333.1]
GT4 (2): ACI515_20580 [XKQ08903.1]; ACI515_20650 [XKQ08915.1]
GT5 (1): ACI515_19770 (GlgA) [XKQ08754.1]
GT8 (1): ACI515_20585 (WaaO) [XKQ08904.1]
GT9 (3): ACI515_20565 (RfaC) [XKQ08900.1]; ACI515_20575 (RfaQ) [XKQ08902.1]; ACI515_20560 (RfaF) [XKQ08899.1]
GT19 (1): ACI515_04905 (LpxB) [XKQ10009.1]
GT26 (1): ACI515_20085 (WecG) [XKQ08811.1]
GT28 (1): ACI515_18145 (MurG) [XKQ08452.1]
GT30 (1): ACI515_20640 (WaaA) [XKQ08914.1]
GT32 (1): ACI515_20635 [XKQ11288.1]
GT35 (2): ACI515_19740 (MalP) [XKQ08748.1]; ACI515_19765 (GlgP) [XKQ08753.1]
GT41 (1): ACI515_13110 [XKQ07553.1]
GT51 (3): ACI515_01725 (MtgA) [XKQ09420.1]; ACI515_15910 (MrcB) [XKQ08065.1]; ACI515_19545 (MrcA) [XKQ08709.1]
GT56 (1): ACI515_20095 [XKQ08813.1]
GT81 (1): ACI515_10670 [XKQ11078.1]
GT83 (1): ACI515_14955 (ArnT) [XKQ07886.1]
GT84+GH189+GH94 (1): ACI515_13370 [XKQ07601.1]
GT119 (2): ACI515_05970 (MrdB) [XKQ10207.1]; ACI515_18150 (FtsW) [XKQ08453.1]
GT120 (1): ACI515_20090 (WzyE) [XKQ08812.1]
GT121 (1): ACI515_20570 [XKQ08901.1]
GT130 (1): ACI515_06650 [XKQ10331.1]
PL1 (6): ACI515_19390 (PelA) [XKQ08681.1]; ACI515_14840 [XKQ07868.1]; ACI515_19405 (PelZ) [XKQ08684.1]; ACI515_19395 (PelB) [XKQ08682.1]; ACI515_19400 (PelC) [XKQ08683.1]; ACI515_06940 [XKQ10387.1]
PL2 (2): ACI515_09935 (PelW) [XKQ10939.1]; ACI515_11165 [XKQ07193.1]
PL3 (2): ACI515_05085 (PelI) [XKQ10042.1]; ACI515_11195 [XKQ07199.1]
PL4 (1): ACI515_03690 [XKQ09787.1]
PL9 (2): ACI515_09020 (PelN) [XKQ10769.1]; ACI515_21560 (PelX) [XKQ09080.1]
PL11 (1): ACI515_17985 [XKQ08423.1]
PL22 (1): ACI515_09810 (OgL) [XKQ10917.1]
PL26 (1): ACI515_00780 [XKQ09253.1]
PL38 (1): ACI515_01730 [XKQ09421.1]
CE4 (1): ACI515_03570 (PuuE) [XKQ09764.1]
CE8 (2): ACI515_15575 (PemA) [XKQ08007.1]; ACI515_20930 (PemB) [XKQ08966.1]
CE9 (1): ACI515_06110 (NagA) [XKQ11146.1]
CE11 (1): ACI515_18115 (LpxC) [XKQ11269.1]
CE12 (1): ACI515_15570 (PaeY) [XKQ08006.1]
CBM32 (1): ACI515_03285 [XKQ09714.1]
CBM48+GH13 (2): ACI515_19785 (GlgB) [XKQ08757.1]; ACI515_19780 (GlgX) [XKQ08756.1]
CBM50 (2): ACI515_17035 (NlpD) [XKQ08247.1]; ACI515_09560 (MepM) [XKQ10868.1]
CBM50+CBM50 (1): ACI515_18740 (AmiB) [XKQ08564.1]
CBM63 (1): ACI515_10800 [XKQ11103.1]

The entry described above is Pectobacterium carotovorum M3.